AGORA2 Salmonella bongori N268 08: Propanoate metabolism
Organism: Salmonella bongori N268 08
11 reactions and 16 genes.

reaction | equation | compartment | EC | gene rule | PMID
AACOAT: Acetoacetyl Coenzyme A:Acetate Coa-Transferase | Acetoacetate + ATP + CoA -> Acetoacetyl-CoA + AMP + Diphosphate | cytosol | 6.2.1.16 | A464_RS09225 and unknown gene | -
MMM2r: Methylmalonyl-CoA mutase | Succinyl-CoA <-> (R)-methylmalonyl-CoA(5-) | cytosol | 5.4.99.2 | A464_RS14810 | -
OBTFL: 2-Oxobutanoate formate lyase | 2-Oxobutanoate + CoA -> Formate + Propanoyl-CoA | cytosol | 2.3.1.54 | (A464_RS20010 or A464_RS03945 or A464_RS04360 or A464_RS16000) or A464_RS16000 | -
MCITS: 2-Methylcitrate Synthase | H2O + Oxaloacetate + Propanoyl-CoA -> 2-methylcitrate(3-) + CoA + H+ | cytosol | 2.3.3.5 | A464_RS01555 | -
MCITD: 2-methylcitrate dehydratase | 2-methylcitrate(3-) -> (Z)-but-2-ene-1,2,3-tricarboxylate + H2O | cytosol | 4.2.1.79 | A464_RS01560 | -
MICITDr: 2-Methylisocitrate Dehydratase | (Z)-but-2-ene-1,2,3-tricarboxylate + H2O <-> (2S,3R)-3-hydroxybutane-1,2,3-tricarboxylate | cytosol | 4.2.1.99 | A464_RS23295 or A464_RS08700 | -
MCITL2: methylisocitrate lyase | (2S,3R)-3-hydroxybutane-1,2,3-tricarboxylate <-> Pyruvate + Succinate | cytosol | 4.1.3.30 | A464_RS01550 | -
PTA2: Phosphate acetyltransferase | phosphate + Propanoyl-CoA -> CoA + Propanoyl phosphate | cytosol | 2.3.1.8 | A464_RS11790 | -
PPAKr: Propionate kinase | ADP + Propanoyl phosphate <-> ATP + Propionate | cytosol | 2.7.2.1 | (A464_RS16005 or A464_RS11785) or A464_RS16005 | -
ACCOAL: Acetate Coenzyme A Ligase (ADP-Forming) | ATP + CoA + Propionate -> ADP + phosphate + Propanoyl-CoA | cytosol | 6.2.1.13 | A464_RS01565 and A464_RS20675 | -
ACS2: Acetyl Coenzyme A Synthase (Propionate) | ATP + CoA + Propionate -> AMP + Propanoyl-CoA + Diphosphate | cytosol | 6.2.1.17 | A464_RS01565 | -

Genes: A464_RS09225, A464_RS01565, A464_RS20675, A464_RS01560, A464_RS01550, A464_RS01555, A464_RS23295, A464_RS08700, A464_RS14810, A464_RS20010, A464_RS03945, A464_RS04360, A464_RS16000, A464_RS16005, A464_RS11785, A464_RS11790